L-lysine degradation via saccharopine pathway in Pseudomonas pohangensis

Class: Amino-acid degradation. Proteins placed by automatic annotation (unreviewed entries).

Sub-pathway: glutaryl-CoA from L-lysine
Step 6 of 6: dihydrolipoyllysine-residue succinyltransferase (EC 2.3.1.61). Genes: SAMN05216296_1567 (A0A1H2FGE2)
  N(6)-[(R)-dihydrolipoyl]-L-lysyl-[protein] + succinyl-CoA = N(6)-[(R)-S(8)-succinyldihydrolipoyl]-L-lysyl-[protein] + CoA [RHEA:15213]
